# Teichoic acid biosynthesis - Capnocytophaga canimorsus
KEGG pathway ccm00552
Organism: Capnocytophaga canimorsus (Prokaryotes > Bacteria > Bacteroidota > Capnocytophaga)
Projected from a reference pathway through KEGG orthologs, so not all of it need apply to this organism.
Class: Metabolism > Glycan biosynthesis and metabolism

Teichoic acids (TAs) are a class of cell surface glycopolymers found in the cell wall of Gram-positive bacteria. They are anionic polymers consisting of glycerol phosphate (GroP) or ribitol phosphate (RboP) repeat units linked by phosphodiester bonds. There are two types of teichoic acids: wall teichoic acid (WTA), which is attached to peptidoglycan by a disaccharide linkage unit, and lipoteichoic acid (LTA), which is attached to the plasma membrane by the Glc-DAG anchor. The repat units of both WTA and LTA may further be modified by glycosyl residues and/or D-alanine esters, generating structural variations.

Reactions:
- di-trans,poly-cis-Undecaprenyl diphosphate => di-trans,poly-cis-Undecaprenyl phosphate. di-trans,poly-cis-Undecaprenyl diphosphate + H2O <=> di-trans,poly-cis-Undecaprenyl phosphate + Orthophosphate (R05627, EC 3.6.1.27). Catalysed by undecaprenyl-diphosphatase: Ccan_15160; undecaprenyl-diphosphatase: Ccan_14540, Ccan_06070.
